Urate degradation in Mycolicibacterium smegmatis MC2 155

Class: Purine metabolism. Proteins placed by automatic annotation (unreviewed entries).

Sub-pathway: (S)-allantoin from urate
Step 1 of 3: factor independent urate hydroxylase (EC 1.7.3.3). Genes: MSMEG_1296 (A0QRZ8)
  urate + O2 + H2O = 5-hydroxyisourate + H2O2 [RHEA:21368]
